Organism: Polaribacter gangjinensis. Proteins placed by automatic annotation (unreviewed entries).

Sub-pathway: UMP from uridine
Step 1 of 1: uridine/cytidine kinase (EC 2.7.1.48). Genes: BTO13_06465 (A0A2S7WCD0)
  uridine + ATP = UMP + ADP + H(+) [RHEA:16825]
  cytidine + ATP = CMP + ADP + H(+) [RHEA:24674]

Pathway: UMP biosynthesis via salvage pathway (pyrimidine metabolism) in Polaribacter gangjinensis.
